A KEGG organism pathway
Organism: Tsukamurella sp. PLM1 (Prokaryotes > Bacteria > Actinomycetota > Tsukamurella)
Projected from a reference pathway through KEGG orthologs, so not all of it need apply to this organism.

## Reaction sequence 1
1. L-Valine <=> 3-Methyl-2-oxobutanoic acid. L-Valine + 2-Oxoglutarate <=> 3-Methyl-2-oxobutanoic acid + L-Glutamate (R01214, EC 2.6.1.42). Catalysed by branched-chain amino acid aminotransferase: MTP03_30660.
2. 3-Methyl-2-oxobutanoic acid => 2-Dehydropantoate. 5,10-Methylenetetrahydrofolate + 3-Methyl-2-oxobutanoic acid + H2O <=> Tetrahydrofolate + 2-Dehydropantoate (R01226, EC 2.1.2.11). Catalysed by 3-methyl-2-oxobutanoate hydroxymethyltransferase: panB (MTP03_31030).
3. 2-Dehydropantoate <=> (R)-Pantoate. (R)-Pantoate + NADP+ <=> 2-Dehydropantoate + NADPH + H+ (R02472, EC 1.1.1.169). Catalysed by 2-dehydropantoate 2-reductase: MTP03_44000.
4. New starting compound: L-Aspartate => beta-Alanine. L-Aspartate <=> beta-Alanine + CO2 (R00489, EC 4.1.1.11). Catalysed by aspartate 1-decarboxylase: panD (MTP03_04740).
5. (R)-Pantoate + beta-Alanine => Pantothenate. ATP + (R)-Pantoate + beta-Alanine <=> AMP + Diphosphate + Pantothenate (R02473, EC 6.3.2.1). Catalysed by pantoate--beta-alanine ligase: panC (MTP03_04730).

## Reaction sequence 2
1. Pantothenate => D-4'-Phosphopantothenate. ATP + Pantothenate <=> ADP + D-4'-Phosphopantothenate (R03018, EC 2.7.1.33). Catalysed by type I pantothenate kinase: coaA (MTP03_10820); type III pantothenate kinase: coaX (MTP03_04750).
2. D-4'-Phosphopantothenate => (R)-4'-Phosphopantothenoyl-L-cysteine. CTP + D-4'-Phosphopantothenate + L-Cysteine <=> CMP + Diphosphate + (R)-4'-Phosphopantothenoyl-L-cysteine (R04231, EC 6.3.2.5). Catalysed by phosphopantothenoylcysteine decarboxylase / phosphopantothenate---cysteine ligase: coaBC (MTP03_29300).
3. (R)-4'-Phosphopantothenoyl-L-cysteine => Pantetheine 4'-phosphate. (R)-4'-Phosphopantothenoyl-L-cysteine <=> Pantetheine 4'-phosphate + CO2 (R03269, EC 4.1.1.36). Catalysed by phosphopantothenoylcysteine decarboxylase / phosphopantothenate---cysteine ligase: coaBC.
4. Pantetheine 4'-phosphate <=> Dephospho-CoA. ATP + Pantetheine 4'-phosphate <=> Diphosphate + Dephospho-CoA (R03035, EC 2.7.7.3). Catalysed by pantetheine-phosphate adenylyltransferase: coaD (MTP03_17220).
5. Dephospho-CoA => CoA. ATP + Dephospho-CoA <=> ADP + CoA (R00130, EC 2.7.1.24). Catalysed by dephospho-CoA kinase: MTP03_27060.

## Further reactions
- 3-Aminopropanal => beta-Alanine. 3-Aminopropanal + NAD+ + H2O <=> beta-Alanine + NADH + H+ (R00904, EC 1.2.1.3). Catalysed by aldehyde dehydrogenase (NAD+): MTP03_41680, MTP03_07050, MTP03_07180, MTP03_14530, MTP03_14610.
- Pantetheine 4'-phosphate <=> Dephospho-CoA. Dephospho-CoA + H2O <=> Pantetheine 4'-phosphate + AMP (R03036, EC 3.6.1.9). Catalysed by nucleoside triphosphate diphosphatase: MTP03_10110.
- Pyruvate => (S)-2-Acetolactate. (S)-2-Acetolactate + CO2 <=> 2 Pyruvate (R00226, EC 2.2.1.6). Catalysed by acetolactate synthase I/II/III large subunit: MTP03_33350, MTP03_33360; acetolactate synthase I/III small subunit: MTP03_33340.
- (S)-2-Acetolactate => (R)-2,3-Dihydroxy-3-methylbutanoate. (R)-2,3-Dihydroxy-3-methylbutanoate + NADP+ <=> (S)-2-Acetolactate + NADPH + H+ (R04439, EC 1.1.1.86). Catalysed by ketol-acid reductoisomerase: ilvC (MTP03_33330).
- (R)-2,3-Dihydroxy-3-methylbutanoate => 3-Methyl-2-oxobutanoic acid. (R)-2,3-Dihydroxy-3-methylbutanoate <=> 3-Methyl-2-oxobutanoic acid + H2O (R04441, EC 4.2.1.9). Catalysed by dihydroxy-acid dehydratase: ilvD (MTP03_33380).
- Pantetheine => Pantetheine 4'-phosphate. ATP + Pantetheine <=> ADP + Pantetheine 4'-phosphate (R02971, EC 2.7.1.33). Catalysed by type I pantothenate kinase: coaA; type III pantothenate kinase: coaX.
- N-((R)-Pantothenoyl)-L-cysteine => (R)-4'-Phosphopantothenoyl-L-cysteine. ATP + N-((R)-Pantothenoyl)-L-cysteine <=> ADP + (R)-4'-Phosphopantothenoyl-L-cysteine (R04391, EC 2.7.1.33). Catalysed by type I pantothenate kinase: coaA; type III pantothenate kinase: coaX.

This pathway is Pantothenate and CoA biosynthesis - Tsukamurella sp. PLM1.
KEGG pathway tsd00770
Class: Metabolism > Metabolism of cofactors and vitamins

## Modules complete in this genome
- Valine/isoleucine biosynthesis, pyruvate => valine / 2-oxobutanoate => isoleucine (M00019)
- Pantothenate biosynthesis, valine/L-aspartate => pantothenate (M00119)
- Coenzyme A biosynthesis, pantothenate => CoA (M00120)
